# Fatty acid degradation - Anguilla anguilla (European eel)
KEGG pathway aang00071
Organism: Anguilla anguilla (European eel) (Eukaryotes > Animals > Fishes > other Teleostei)
The steps and any description are KEGG's general ones. This genome's genes are matched to them by orthology.
Class: Metabolism > Lipid metabolism

[beta-Oxidation (module M00087, complete in this genome)]
Step 1: Palmitoyl-CoA => trans-Hexadec-2-enoyl-CoA. Palmitoyl-CoA + FAD <=> trans-Hexadec-2-enoyl-CoA + FADH2 (R01279, EC 1.3.3.6, 1.3.8.7, 1.3.8.8, 1.3.8.9). Catalysed by acyl-CoA oxidase: acox1 (118219600), acox3 (118232081); acyl-CoA dehydrogenase: acadm (118229921); long-chain-acyl-CoA dehydrogenase: acadl (118214162); very long chain acyl-CoA dehydrogenase: acadvl (118222760).
Step 2: trans-Hexadec-2-enoyl-CoA <=> (S)-3-Hydroxyhexadecanoyl-CoA. (S)-3-Hydroxyhexadecanoyl-CoA <=> trans-Hexadec-2-enoyl-CoA + H2O (R04738, EC 4.2.1.17). Catalysed by enoyl-CoA hydratase: echs1 (118217570); enoyl-CoA hydratase / 3-hydroxyacyl-CoA dehydrogenase / 3,2-trans-enoyl-CoA isomerase: ehhadh (118223161); enoyl-CoA hydratase / long-chain 3-hydroxyacyl-CoA dehydrogenase: hadhaa (118230436).
Step 3: (S)-3-Hydroxyhexadecanoyl-CoA <=> 3-Oxopalmitoyl-CoA. (S)-3-Hydroxyhexadecanoyl-CoA + NAD+ <=> 3-Oxopalmitoyl-CoA + NADH + H+ (R04737, EC 1.1.1.211, 1.1.1.35). Catalysed by 3-hydroxyacyl-CoA dehydrogenase: hadh (118227603); enoyl-CoA hydratase / 3-hydroxyacyl-CoA dehydrogenase / 3,2-trans-enoyl-CoA isomerase: ehhadh; enoyl-CoA hydratase / long-chain 3-hydroxyacyl-CoA dehydrogenase: hadhaa.
Step 4: 3-Oxopalmitoyl-CoA <=> Tetradecanoyl-CoA + Acetyl-CoA. Tetradecanoyl-CoA + Acetyl-CoA <=> CoA + 3-Oxopalmitoyl-CoA (R03991, EC 2.3.1.16). Catalysed by acetyl-CoA acyltransferase 2: acaa2 (118237582); acetyl-CoA acyltransferase: hadhb (118230437); acetyl-CoA acyltransferase 1: acaa1 (118225792).
Step 5: Tetradecanoyl-CoA => trans-Tetradec-2-enoyl-CoA. Tetradecanoyl-CoA + FAD <=> trans-Tetradec-2-enoyl-CoA + FADH2 (R03990, EC 1.3.3.6, 1.3.8.7, 1.3.8.8, 1.3.8.9). Catalysed by acyl-CoA oxidase: acox1, acox3; acyl-CoA dehydrogenase: acadm; long-chain-acyl-CoA dehydrogenase: acadl; very long chain acyl-CoA dehydrogenase: acadvl.
Step 6: trans-Tetradec-2-enoyl-CoA <=> (S)-3-Hydroxytetradecanoyl-CoA. (S)-3-Hydroxytetradecanoyl-CoA <=> trans-Tetradec-2-enoyl-CoA + H2O (R04740, EC 4.2.1.17). Catalysed by enoyl-CoA hydratase: echs1; enoyl-CoA hydratase / 3-hydroxyacyl-CoA dehydrogenase / 3,2-trans-enoyl-CoA isomerase: ehhadh; enoyl-CoA hydratase / long-chain 3-hydroxyacyl-CoA dehydrogenase: hadhaa.
Step 7: (S)-3-Hydroxytetradecanoyl-CoA <=> 3-Oxotetradecanoyl-CoA. (S)-3-Hydroxytetradecanoyl-CoA + NAD+ <=> 3-Oxotetradecanoyl-CoA + NADH (R04739, EC 1.1.1.211, 1.1.1.35). Catalysed by 3-hydroxyacyl-CoA dehydrogenase: hadh; enoyl-CoA hydratase / 3-hydroxyacyl-CoA dehydrogenase / 3,2-trans-enoyl-CoA isomerase: ehhadh; enoyl-CoA hydratase / long-chain 3-hydroxyacyl-CoA dehydrogenase: hadhaa.
Step 8: 3-Oxotetradecanoyl-CoA <=> Lauroyl-CoA + Acetyl-CoA. Lauroyl-CoA + Acetyl-CoA <=> CoA + 3-Oxotetradecanoyl-CoA (R03858, EC 2.3.1.16). Catalysed by acetyl-CoA acyltransferase 2: acaa2; acetyl-CoA acyltransferase: hadhb; acetyl-CoA acyltransferase 1: acaa1.
Step 9: Lauroyl-CoA => 2-trans-Dodecenoyl-CoA. Lauroyl-CoA + FAD <=> 2-trans-Dodecenoyl-CoA + FADH2 (R03857, EC 1.3.3.6, 1.3.8.7, 1.3.8.8). Catalysed by acyl-CoA oxidase: acox1, acox3; acyl-CoA dehydrogenase: acadm; long-chain-acyl-CoA dehydrogenase: acadl.
Step 10: 2-trans-Dodecenoyl-CoA <=> (S)-3-Hydroxydodecanoyl-CoA. (S)-3-Hydroxydodecanoyl-CoA <=> 2-trans-Dodecenoyl-CoA + H2O (R04170, EC 4.2.1.17). Catalysed by enoyl-CoA hydratase: echs1; enoyl-CoA hydratase / 3-hydroxyacyl-CoA dehydrogenase / 3,2-trans-enoyl-CoA isomerase: ehhadh; enoyl-CoA hydratase / long-chain 3-hydroxyacyl-CoA dehydrogenase: hadhaa.
Step 11: (S)-3-Hydroxydodecanoyl-CoA <=> 3-Oxododecanoyl-CoA. (S)-3-Hydroxydodecanoyl-CoA + NAD+ <=> 3-Oxododecanoyl-CoA + NADH + H+ (R04741, EC 1.1.1.211, 1.1.1.35). Catalysed by 3-hydroxyacyl-CoA dehydrogenase: hadh; enoyl-CoA hydratase / 3-hydroxyacyl-CoA dehydrogenase / 3,2-trans-enoyl-CoA isomerase: ehhadh; enoyl-CoA hydratase / long-chain 3-hydroxyacyl-CoA dehydrogenase: hadhaa.
Step 12: 3-Oxododecanoyl-CoA <=> Decanoyl-CoA + Acetyl-CoA. Decanoyl-CoA + Acetyl-CoA <=> CoA + 3-Oxododecanoyl-CoA (R04742, EC 2.3.1.16). Catalysed by acetyl-CoA acyltransferase 2: acaa2; acetyl-CoA acyltransferase: hadhb; acetyl-CoA acyltransferase 1: acaa1.
Step 13: Decanoyl-CoA => trans-Dec-2-enoyl-CoA. Decanoyl-CoA + FAD <=> trans-Dec-2-enoyl-CoA + FADH2 (R04754, EC 1.3.3.6, 1.3.8.7, 1.3.8.8). Catalysed by acyl-CoA oxidase: acox1, acox3; acyl-CoA dehydrogenase: acadm; long-chain-acyl-CoA dehydrogenase: acadl.
Step 14: trans-Dec-2-enoyl-CoA <=> (S)-Hydroxydecanoyl-CoA. (S)-Hydroxydecanoyl-CoA <=> trans-Dec-2-enoyl-CoA + H2O (R04744, EC 4.2.1.17). Catalysed by enoyl-CoA hydratase: echs1; enoyl-CoA hydratase / 3-hydroxyacyl-CoA dehydrogenase / 3,2-trans-enoyl-CoA isomerase: ehhadh; enoyl-CoA hydratase / long-chain 3-hydroxyacyl-CoA dehydrogenase: hadhaa.
Step 15: (S)-Hydroxydecanoyl-CoA <=> 3-Oxodecanoyl-CoA. (S)-Hydroxydecanoyl-CoA + NAD+ <=> 3-Oxodecanoyl-CoA + NADH + H+ (R04743, EC 1.1.1.211, 1.1.1.35). Catalysed by 3-hydroxyacyl-CoA dehydrogenase: hadh; enoyl-CoA hydratase / 3-hydroxyacyl-CoA dehydrogenase / 3,2-trans-enoyl-CoA isomerase: ehhadh; enoyl-CoA hydratase / long-chain 3-hydroxyacyl-CoA dehydrogenase: hadhaa.
Step 16: 3-Oxodecanoyl-CoA <=> Octanoyl-CoA + Acetyl-CoA. Octanoyl-CoA + Acetyl-CoA <=> CoA + 3-Oxodecanoyl-CoA (R03778, EC 2.3.1.16). Catalysed by acetyl-CoA acyltransferase 2: acaa2; acetyl-CoA acyltransferase: hadhb; acetyl-CoA acyltransferase 1: acaa1.
Step 17: Octanoyl-CoA => trans-Oct-2-enoyl-CoA. Octanoyl-CoA + FAD <=> trans-Oct-2-enoyl-CoA + FADH2 (R03777, EC 1.3.3.6, 1.3.8.7, 1.3.8.8). Catalysed by acyl-CoA oxidase: acox1, acox3; acyl-CoA dehydrogenase: acadm; long-chain-acyl-CoA dehydrogenase: acadl.
Step 18: trans-Oct-2-enoyl-CoA <=> (S)-3-Hydroxyoctanoyl-CoA. (S)-3-Hydroxyoctanoyl-CoA <=> trans-Oct-2-enoyl-CoA + H2O (R04746, EC 4.2.1.17). Catalysed by enoyl-CoA hydratase: echs1; enoyl-CoA hydratase / 3-hydroxyacyl-CoA dehydrogenase / 3,2-trans-enoyl-CoA isomerase: ehhadh; enoyl-CoA hydratase / long-chain 3-hydroxyacyl-CoA dehydrogenase: hadhaa.
Step 19: (S)-3-Hydroxyoctanoyl-CoA <=> 3-Oxooctanoyl-CoA. (S)-3-Hydroxyoctanoyl-CoA + NAD+ <=> 3-Oxooctanoyl-CoA + NADH + H+ (R04745, EC 1.1.1.211, 1.1.1.35). Catalysed by 3-hydroxyacyl-CoA dehydrogenase: hadh; enoyl-CoA hydratase / 3-hydroxyacyl-CoA dehydrogenase / 3,2-trans-enoyl-CoA isomerase: ehhadh; enoyl-CoA hydratase / long-chain 3-hydroxyacyl-CoA dehydrogenase: hadhaa.
Step 20: 3-Oxooctanoyl-CoA <=> Hexanoyl-CoA + Acetyl-CoA. Hexanoyl-CoA + Acetyl-CoA <=> CoA + 3-Oxooctanoyl-CoA (R04747, EC 2.3.1.16). Catalysed by acetyl-CoA acyltransferase 2: acaa2; acetyl-CoA acyltransferase: hadhb; acetyl-CoA acyltransferase 1: acaa1.
Step 21: Hexanoyl-CoA => trans-Hex-2-enoyl-CoA. Hexanoyl-CoA + FAD <=> trans-Hex-2-enoyl-CoA + FADH2 (R04751, EC 1.3.3.6, 1.3.8.1, 1.3.8.5, 1.3.8.7, 1.3.8.8). Catalysed by acyl-CoA oxidase: acox1, acox3; butyryl-CoA dehydrogenase: acads (118213228); acyl-CoA dehydrogenase: acadm; long-chain-acyl-CoA dehydrogenase: acadl; short-chain 2-methylacyl-CoA dehydrogenase: acadsb (118217576).
Step 22: trans-Hex-2-enoyl-CoA <=> (S)-Hydroxyhexanoyl-CoA. (S)-Hydroxyhexanoyl-CoA <=> trans-Hex-2-enoyl-CoA + H2O (R04749, EC 4.2.1.17). Catalysed by enoyl-CoA hydratase: echs1; enoyl-CoA hydratase / 3-hydroxyacyl-CoA dehydrogenase / 3,2-trans-enoyl-CoA isomerase: ehhadh; enoyl-CoA hydratase / long-chain 3-hydroxyacyl-CoA dehydrogenase: hadhaa.
Step 23: (S)-Hydroxyhexanoyl-CoA <=> 3-Oxohexanoyl-CoA. (S)-Hydroxyhexanoyl-CoA + NAD+ <=> 3-Oxohexanoyl-CoA + NADH + H+ (R04748, EC 1.1.1.211, 1.1.1.35). Catalysed by 3-hydroxyacyl-CoA dehydrogenase: hadh; enoyl-CoA hydratase / 3-hydroxyacyl-CoA dehydrogenase / 3,2-trans-enoyl-CoA isomerase: ehhadh; enoyl-CoA hydratase / long-chain 3-hydroxyacyl-CoA dehydrogenase: hadhaa.
Step 24: 3-Oxohexanoyl-CoA <=> Butanoyl-CoA + Acetyl-CoA. Acetyl-CoA + Butanoyl-CoA <=> CoA + 3-Oxohexanoyl-CoA (R01177, EC 2.3.1.16, 2.3.1.9). Catalysed by acetyl-CoA C-acetyltransferase: acat2 (118230043), acat1 (118235916); acetyl-CoA acyltransferase 2: acaa2; acetyl-CoA acyltransferase: hadhb; acetyl-CoA acyltransferase 1: acaa1.
Step 25: Butanoyl-CoA => Crotonoyl-CoA. Butanoyl-CoA + FAD <=> FADH2 + Crotonoyl-CoA (R01175, EC 1.3.3.6, 1.3.8.1, 1.3.8.7). Catalysed by acyl-CoA oxidase: acox1, acox3; butyryl-CoA dehydrogenase: acads; acyl-CoA dehydrogenase: acadm; short-chain 2-methylacyl-CoA dehydrogenase: acadsb.
Step 26: Crotonoyl-CoA <=> (S)-3-Hydroxybutanoyl-CoA. (S)-3-Hydroxybutanoyl-CoA <=> Crotonoyl-CoA + H2O (R03026, EC 4.2.1.17). Catalysed by enoyl-CoA hydratase: echs1; enoyl-CoA hydratase / 3-hydroxyacyl-CoA dehydrogenase / 3,2-trans-enoyl-CoA isomerase: ehhadh; enoyl-CoA hydratase / long-chain 3-hydroxyacyl-CoA dehydrogenase: hadhaa.
Step 27: (S)-3-Hydroxybutanoyl-CoA <=> Acetoacetyl-CoA. (S)-3-Hydroxybutanoyl-CoA + NAD+ <=> Acetoacetyl-CoA + NADH + H+ (R01975, EC 1.1.1.35). Catalysed by 3-hydroxyacyl-CoA dehydrogenase: hadh; enoyl-CoA hydratase / 3-hydroxyacyl-CoA dehydrogenase / 3,2-trans-enoyl-CoA isomerase: ehhadh.
Step 28: Acetoacetyl-CoA <=> Acetyl-CoA. 2 Acetyl-CoA <=> CoA + Acetoacetyl-CoA (R00238, EC 2.3.1.16, 2.3.1.9). Catalysed by acetyl-CoA C-acetyltransferase: acat2, acat1; acetyl-CoA acyltransferase 2: acaa2; acetyl-CoA acyltransferase: hadhb; acetyl-CoA acyltransferase 1: acaa1.

[Further reactions]
  Hexadecanoic acid <=> Palmitoyl-CoA. ATP + Hexadecanoic acid + CoA <=> AMP + Palmitoyl-CoA + Diphosphate (R01280, EC 6.2.1.3). Catalysed by long-chain-fatty-acid---CoA ligase: acsl2 (118206779), acsl3a (118210104), acsl5 (118219804), acsl4a (118222216), acsl1a (118228054), 118229256, 118231809, acsl6 (118236007); long-chain-fatty-acid---CoA ligase: 118212181, acsbg1 (118215360), acsbg2 (118225544), 118229391.
  L-Palmitoylcarnitine => Palmitoyl-CoA. Palmitoyl-CoA + L-Carnitine <=> CoA + L-Palmitoylcarnitine (R01923, EC 2.3.1.21). Catalysed by carnitine O-palmitoyltransferase 1, liver isoform: cpt1aa (118215144), cpt1cb (118217040), cpt1b (118219152), 118219808; carnitine O-palmitoyltransferase 2: cpt2 (118226614).
  Glutaryl-CoA => Crotonoyl-CoA. Glutaryl-CoA + FAD <=> FADH2 + Crotonoyl-CoA + CO2 (R02487, EC 1.3.8.6). Catalysed by glutaryl-CoA dehydrogenase: gcdhb (118217290), gcdha (118221519).
  cis,cis-3,6-Dodecadienoyl-CoA <=> trans,cis-Lauro-2,6-dienoyl-CoA (R04756, EC 5.3.3.8). Catalysed by enoyl-CoA hydratase / 3-hydroxyacyl-CoA dehydrogenase / 3,2-trans-enoyl-CoA isomerase: ehhadh; Delta3-Delta2-enoyl-CoA isomerase: eci1 (118217398); Delta3-Delta2-enoyl-CoA isomerase: eci2 (118226510), 118234187.
  Primary alcohol <=> Aldehyde. Primary alcohol + NAD+ <=> Aldehyde + NADH + H+ (R00623, EC 1.1.1.1). Catalysed by S-(hydroxymethyl)glutathione dehydrogenase / alcohol dehydrogenase: 118226781, 118226782, 118228226.
  Aldehyde <=> Fatty acid. Aldehyde + NAD+ + H2O <=> Fatty acid + NADH + H+ (R00631, EC 1.2.1.3). Catalysed by aldehyde dehydrogenase (NAD+): 118206355, 118209883, 118209884, aldh16a1 (118216667), 118235782, 118235783; aldehyde dehydrogenase family 9 member A1: aldh9a1a.1 (118225547); aldehyde dehydrogenase family 7 member A1: aldh7a1 (118212077).

[Modules complete in this genome]
  beta-Oxidation, acyl-CoA synthesis (M00086)
  beta-Oxidation (M00087)
